Protein modification > phosphorylation > TKL protein kinase superfamily > protein kinase (LRR-XIV)
Setaria italica, MapMan bin assignment (PLAZA 5.0)

Identifier: 18.4.1.14
Parent bin: Protein modification > phosphorylation > TKL protein kinase superfamily

Genes assigned to this bin (3):
- Seita.2G027000
- Seita.9G073700
- Seita.9G111400
